Organism: Setaria italica
Source: MapMan bin assignment (PLAZA 5.0)

Genes assigned to this bin (1):
- Seita.9G370100

MapMan bin: Coenzyme metabolism > prenylquinone biosynthesis > accessory protein activities > accessory protein (COQ9)
Identifier: 7.8.5.3
Parent bin: Coenzyme metabolism > prenylquinone biosynthesis > accessory protein activities
